A KEGG organism pathway
Organism: Haematobacter massiliensis (Prokaryotes > Bacteria > Alphaproteobacteria > Haematobacter)
Derived from the reference map by orthology, which does not show that the pathway is active here.

[Reaction sequence 1]
1. Pantothenate => D-4'-Phosphopantothenate. ATP + Pantothenate <=> ADP + D-4'-Phosphopantothenate (R03018, EC 2.7.1.33). Catalysed by type III pantothenate kinase: HmaOT1_06325.
2. D-4'-Phosphopantothenate => (R)-4'-Phosphopantothenoyl-L-cysteine. CTP + D-4'-Phosphopantothenate + L-Cysteine <=> CMP + Diphosphate + (R)-4'-Phosphopantothenoyl-L-cysteine (R04231, EC 6.3.2.5). Catalysed by phosphopantothenoylcysteine decarboxylase / phosphopantothenate---cysteine ligase: coaBC (HmaOT1_05675).
3. (R)-4'-Phosphopantothenoyl-L-cysteine => Pantetheine 4'-phosphate. (R)-4'-Phosphopantothenoyl-L-cysteine <=> Pantetheine 4'-phosphate + CO2 (R03269, EC 4.1.1.36). Catalysed by phosphopantothenoylcysteine decarboxylase / phosphopantothenate---cysteine ligase: coaBC.
4. Pantetheine 4'-phosphate <=> Dephospho-CoA. ATP + Pantetheine 4'-phosphate <=> Diphosphate + Dephospho-CoA (R03035, EC 2.7.7.3). Catalysed by pantetheine-phosphate adenylyltransferase: HmaOT1_06875.
5. Dephospho-CoA => CoA. ATP + Dephospho-CoA <=> ADP + CoA (R00130, EC 2.7.1.24). Catalysed by dephospho-CoA kinase: HmaOT1_13755.

[Reaction sequence 2 (genes listed for only part of it)]
1. L-Valine <=> 3-Methyl-2-oxobutanoic acid. L-Valine + 2-Oxoglutarate <=> 3-Methyl-2-oxobutanoic acid + L-Glutamate (R01214, EC 2.6.1.42). Catalysed by branched-chain amino acid aminotransferase: HmaOT1_12310, HmaOT1_05295.
2. 3-Methyl-2-oxobutanoic acid => 2-Dehydropantoate. 5,10-Methylenetetrahydrofolate + 3-Methyl-2-oxobutanoic acid + H2O <=> Tetrahydrofolate + 2-Dehydropantoate (R01226, EC 2.1.2.11). Catalysed by 3-methyl-2-oxobutanoate hydroxymethyltransferase: panB (HmaOT1_18245).
3. 2-Dehydropantoate <=> (R)-Pantoate. Reaction R02472. No gene is listed for this step.
4. New starting compound: L-Aspartate => beta-Alanine. Reaction R00489. No gene is listed for this step.
5. (R)-Pantoate + beta-Alanine => Pantothenate. ATP + (R)-Pantoate + beta-Alanine <=> AMP + Diphosphate + Pantothenate (R02473, EC 6.3.2.1). Catalysed by pantoate--beta-alanine ligase: HmaOT1_18250.

[Further reactions]
  3-Aminopropanal => beta-Alanine. 3-Aminopropanal + NAD+ + H2O <=> beta-Alanine + NADH + H+ (R00904, EC 1.2.1.3). Catalysed by aldehyde dehydrogenase (NAD+): HmaOT1_07435, HmaOT1_09300.
  Pantetheine 4'-phosphate <=> Dephospho-CoA. Dephospho-CoA + H2O <=> Pantetheine 4'-phosphate + AMP (R03036, EC 3.6.1.9). Catalysed by nucleoside triphosphate diphosphatase: HmaOT1_08950.
  CoA + Apo-[acyl-carrier protein] => Acyl-carrier protein + Adenosine 3',5'-bisphosphate. CoA + Apo-[acyl-carrier protein] <=> Adenosine 3',5'-bisphosphate + Acyl-carrier protein (R01625, EC 2.7.8.7). Catalysed by holo-[acyl-carrier protein] synthase: HmaOT1_02335.
  Pyruvate => (S)-2-Acetolactate. (S)-2-Acetolactate + CO2 <=> 2 Pyruvate (R00226, EC 2.2.1.6). Catalysed by acetolactate synthase I/II/III large subunit: HmaOT1_09035, HmaOT1_04465, HmaOT1_05640; acetolactate synthase I/III small subunit: ilvN (HmaOT1_05635).
  (S)-2-Acetolactate => (R)-2,3-Dihydroxy-3-methylbutanoate. (R)-2,3-Dihydroxy-3-methylbutanoate + NADP+ <=> (S)-2-Acetolactate + NADPH + H+ (R04439, EC 1.1.1.86). Catalysed by ketol-acid reductoisomerase: ilvC (HmaOT1_05710).
  (R)-2,3-Dihydroxy-3-methylbutanoate => 3-Methyl-2-oxobutanoic acid. (R)-2,3-Dihydroxy-3-methylbutanoate <=> 3-Methyl-2-oxobutanoic acid + H2O (R04441, EC 4.2.1.9). Catalysed by dihydroxy-acid dehydratase: HmaOT1_15505.
  5,6-Dihydrouracil => 3-Ureidopropionate. 5,6-Dihydrouracil + H2O <=> 3-Ureidopropionate (R02269, EC 3.5.2.2). Catalysed by dihydropyrimidinase: hydA (HmaOT1_04205).
  3-Ureidopropionate => beta-Alanine. 3-Ureidopropionate + H2O <=> beta-Alanine + CO2 + Ammonia (R00905, EC 3.5.1.6). Catalysed by beta-ureidopropionase / N-carbamoyl-L-amino-acid hydrolase: HmaOT1_17690, HmaOT1_04200.
  Pantetheine => Pantetheine 4'-phosphate. ATP + Pantetheine <=> ADP + Pantetheine 4'-phosphate (R02971, EC 2.7.1.33). Catalysed by type III pantothenate kinase: HmaOT1_06325.
  N-((R)-Pantothenoyl)-L-cysteine => (R)-4'-Phosphopantothenoyl-L-cysteine. ATP + N-((R)-Pantothenoyl)-L-cysteine <=> ADP + (R)-4'-Phosphopantothenoyl-L-cysteine (R04391, EC 2.7.1.33). Catalysed by type III pantothenate kinase: HmaOT1_06325.

This pathway is Pantothenate and CoA biosynthesis - Haematobacter massiliensis.
KEGG pathway hml00770
Class: Metabolism > Metabolism of cofactors and vitamins

[Modules complete in this genome]
  Valine/isoleucine biosynthesis, pyruvate => valine / 2-oxobutanoate => isoleucine (M00019)
  Coenzyme A biosynthesis, pantothenate => CoA (M00120)
